Isopentenyl diphosphate biosynthesis via mevalonate pathway in Halogeometricum rufum

Class: Isoprenoid biosynthesis. Proteins placed by automatic annotation (unreviewed entries).

Sub-pathway: isopentenyl diphosphate from (R)-mevalonate
Step 1 of 3: mevalonate kinase (EC 2.7.1.36). Genes: mvk (SAMN04487947_2188, A0A1I6HL13)
  (R)-mevalonate + ATP = (R)-5-phosphomevalonate + ADP + H(+) [RHEA:17065]
